Pathway: Porphyrin metabolism - Mesorhizobium loti NZP2037
KEGG pathway mln00860
Organism: Mesorhizobium loti NZP2037 (Prokaryotes > Bacteria > Alphaproteobacteria > Mesorhizobium)
Genes are placed on KEGG's reference pathway by orthology. The organism may not use every step.
Class: Metabolism > Metabolism of cofactors and vitamins

Cobalamin biosynthesis, aerobic, uroporphyrinogen III => precorrin 2 => cobyrinate a,c-diamide (module M00925, complete in this genome):
1) Uroporphyrinogen III => Precorrin 2. 2 S-Adenosyl-L-methionine + Uroporphyrinogen III <=> 2 S-Adenosyl-L-homocysteine + Precorrin 2 (R03194, EC 2.1.1.107). Catalysed by uroporphyrin-III C-methyltransferase / precorrin-2 dehydrogenase / sirohydrochlorin ferrochelatase: A9174_08925; uroporphyrin-III C-methyltransferase: A9174_19090.
2) Precorrin 2 => Precorrin 3A. S-Adenosyl-L-methionine + Precorrin 2 <=> S-Adenosyl-L-homocysteine + Precorrin 3A + H+ (R03948, EC 2.1.1.130). Catalysed by precorrin-2/cobalt-factor-2 C20-methyltransferase: A9174_19120.
3) Precorrin 3A => Precorrin 3B. Precorrin 3A + Oxygen + NADH + H+ <=> Precorrin 3B + NAD+ + H2O (R05217, EC 1.14.13.83). Catalysed by precorrin-3B synthase: A9174_19130.
4) Precorrin 3B => Precorrin 4. S-Adenosyl-L-methionine + Precorrin 3B <=> S-Adenosyl-L-homocysteine + Precorrin 4 (R05180, EC 2.1.1.131). Catalysed by precorrin-3B C17-methyltransferase / cobalt-factor III methyltransferase: A9174_19115.
5) Precorrin 4 => Precorrin 5. S-Adenosyl-L-methionine + Precorrin 4 <=> S-Adenosyl-L-homocysteine + Precorrin 5 (R05181, EC 2.1.1.133). Catalysed by precorrin-4/cobalt-precorrin-4 C11-methyltransferase: A9174_19095.
6) Precorrin 5 => Precorrin 6X. Precorrin 6X + Acetate + S-Adenosyl-L-homocysteine <=> Precorrin 5 + S-Adenosyl-L-methionine + H2O (R05219, EC 2.1.1.152). Catalysed by precorrin-6A synthase: A9174_18825.
7) Precorrin 6X => Precorrin 6Y. Precorrin 6Y + NADP+ <=> Precorrin 6X + NADPH + H+ (R05150, EC 1.3.1.54). Catalysed by precorrin-6A/cobalt-precorrin-6A reductase: A9174_19110.
8) Precorrin 6Y => Precorrin 8X. 2 S-Adenosyl-L-methionine + Precorrin 6Y <=> 2 S-Adenosyl-L-homocysteine + Precorrin 8X + CO2 (R05149, EC 2.1.1.132). Catalysed by precorrin-6B C5,15-methyltransferase / cobalt-precorrin-6B C5,C15-methyltransferase: A9174_19105.
9) Precorrin 8X <=> Hydrogenobyrinate (R05177, EC 5.4.99.61). Catalysed by precorrin-8X/cobalt-precorrin-8 methylmutase: cobH (A9174_19125).
10) Hydrogenobyrinate => Hydrogenobyrinate a,c diamide. Hydrogenobyrinate + 2 L-Glutamine + 2 ATP + 2 H2O <=> Hydrogenobyrinate a,c diamide + 2 Orthophosphate + 2 L-Glutamate + 2 ADP (R05224, EC 6.3.5.9). Catalysed by cobyrinic acid a,c-diamide synthase: A9174_19085.
11) Hydrogenobyrinate a,c diamide => Cob(II)yrinate a,c diamide. Hydrogenobyrinate a,c diamide + Cobalt ion + ATP + H2O <=> Cob(II)yrinate a,c diamide + Orthophosphate + ADP + H+ (R05227, EC 6.6.1.2). Catalysed by cobaltochelatase CobN: A9174_19135; cobaltochelatase CobS: A9174_07790; cobaltochelatase CobT: A9174_07795.

Cobalamin biosynthesis, anaerobic, uroporphyrinogen III => sirohydrochlorin => cobyrinate a,c-diamide (module M00924, partly present):
1) Uroporphyrinogen III => Precorrin 2. Reaction R03194 (A9174_08925, A9174_19090), as in step 1 of module M00925.
2) Precorrin 2 => Sirohydrochlorin. Precorrin 2 + NAD+ <=> Sirohydrochlorin + NADH + H+ (R03947, EC 1.3.1.76). Catalysed by uroporphyrin-III C-methyltransferase / precorrin-2 dehydrogenase / sirohydrochlorin ferrochelatase: A9174_08925.
3) Sirohydrochlorin => Cobalt-sirohydrochlorin. Reaction R05807. No gene is listed for this step.
4) Cobalt-sirohydrochlorin => Cobalt-factor III. Cobalt-sirohydrochlorin + S-Adenosyl-L-methionine <=> Cobalt-factor III + S-Adenosyl-L-homocysteine (R05808, EC 2.1.1.151). Catalysed by precorrin-2/cobalt-factor-2 C20-methyltransferase: A9174_19120.
5) Cobalt-factor III => Cobalt-precorrin 4. S-Adenosyl-L-methionine + Cobalt-factor III + Reduced acceptor <=> S-Adenosyl-L-homocysteine + Cobalt-precorrin 4 + Acceptor (R11580, EC 2.1.1.272). Catalysed by precorrin-3B C17-methyltransferase / cobalt-factor III methyltransferase: A9174_19115.
6) Cobalt-precorrin 4 => Cobalt-precorrin 5A. Cobalt-precorrin 4 + S-Adenosyl-L-methionine <=> Cobalt-precorrin 5A + S-Adenosyl-L-homocysteine (R05810, EC 2.1.1.271). Catalysed by precorrin-4/cobalt-precorrin-4 C11-methyltransferase: A9174_19095.
7) Cobalt-precorrin 5A => Cobalt-precorrin 5B. Cobalt-precorrin 5A + H2O <=> Cobalt-precorrin 5B + Acetaldehyde (R07772, EC 3.7.1.12). Catalysed by cobalt-precorrin 5A hydrolase: A9174_19100.
8) Cobalt-precorrin 5B => Cobalt-precorrin 6. Reaction R07773. No gene is listed for this step.
9) Cobalt-precorrin 6 => Cobalt-dihydro-precorrin 6. Cobalt-precorrin 6 + NADH + H+ <=> Cobalt-dihydro-precorrin 6 + NAD+ (R05812, EC 1.3.1.106). Catalysed by precorrin-6A/cobalt-precorrin-6A reductase: A9174_19110.
10) Cobalt-dihydro-precorrin 6 => Cobalt-precorrin 7. Cobalt-dihydro-precorrin 6 + S-Adenosyl-L-methionine <=> Cobalt-precorrin 7 + S-Adenosyl-L-homocysteine + CO2 (R07774, EC 2.1.1.196). Catalysed by precorrin-6B C5,15-methyltransferase / cobalt-precorrin-6B C5,C15-methyltransferase: A9174_19105.
11) Cobalt-precorrin 7 => Cobalt-precorrin 8. Cobalt-precorrin 7 + S-Adenosyl-L-methionine <=> Cobalt-precorrin 8 + S-Adenosyl-L-homocysteine (R07775, EC 2.1.1.289). Catalysed by precorrin-6B C5,15-methyltransferase / cobalt-precorrin-6B C5,C15-methyltransferase: A9174_19105.
12) Cobalt-precorrin 8 <=> Cobyrinate (R05814, EC 5.4.99.60). Catalysed by precorrin-8X/cobalt-precorrin-8 methylmutase: cobH.
13) Cobyrinate => Cob(II)yrinate a,c diamide. Cobyrinate + 2 L-Glutamine + 2 ATP + 2 H2O <=> Cob(II)yrinate a,c diamide + 2 L-Glutamate + 2 ADP + 2 Orthophosphate (R05815, EC 6.3.5.11). Catalysed by cobyrinic acid a,c-diamide synthase: A9174_19085.

Heme biosynthesis, plants and bacteria, glutamate => heme (module M00121, partly present):
1) L-Glutamate => L-Glutamyl-tRNA(Glu). tRNA(Glu) + L-Glutamate + ATP <=> L-Glutamyl-tRNA(Glu) + Diphosphate + AMP (R05578, EC 6.1.1.17). Catalysed by glutamyl-tRNA synthetase: A9174_21730, A9174_22480.
2) L-Glutamyl-tRNA(Glu) => (S)-4-Amino-5-oxopentanoate. Reaction R04109. No gene is listed for this step.
3) (S)-4-Amino-5-oxopentanoate => 5-Aminolevulinate. 5-Aminolevulinate <=> (S)-4-Amino-5-oxopentanoate (R02272, EC 5.4.3.8). Catalysed by glutamate-1-semialdehyde 2,1-aminomutase: A9174_01745, A9174_33710.
4) 5-Aminolevulinate => Porphobilinogen. 2 5-Aminolevulinate <=> Porphobilinogen + 2 H2O (R00036, EC 4.2.1.24). Catalysed by porphobilinogen synthase: A9174_25450.
5) Porphobilinogen => Hydroxymethylbilane. 4 Porphobilinogen + H2O <=> Hydroxymethylbilane + 4 Ammonia (R00084, EC 2.5.1.61). Catalysed by hydroxymethylbilane synthase: A9174_05335.
6) Hydroxymethylbilane => Uroporphyrinogen III. Hydroxymethylbilane <=> Uroporphyrinogen III + H2O (R03165, EC 4.2.1.75). Catalysed by uroporphyrinogen-III synthase: A9174_05340.
7) Uroporphyrinogen III => Coproporphyrinogen III. Uroporphyrinogen III <=> Coproporphyrinogen III + 4 CO2 (R03197, EC 4.1.1.37). Catalysed by uroporphyrinogen decarboxylase: A9174_04385.
8) Coproporphyrinogen III => Protoporphyrinogen IX. Coproporphyrinogen III + Oxygen <=> Protoporphyrinogen IX + 2 CO2 + 2 H2O (R03220, EC 1.3.3.3). Catalysed by coproporphyrinogen III oxidase: A9174_11355. Alternatively: Coproporphyrinogen III + 2 S-Adenosyl-L-methionine <=> Protoporphyrinogen IX + 2 CO2 + 2 L-Methionine + 2 5'-Deoxyadenosine (R06895, EC 1.3.98.3). Catalysed by oxygen-independent coproporphyrinogen III oxidase: A9174_13770, A9174_30745, A9174_34315.
9) Protoporphyrinogen IX => Protoporphyrin. Protoporphyrinogen IX + 3 Acceptor <=> Protoporphyrin + 3 Reduced acceptor (R12605, EC 1.3.99.-). Catalysed by protoporphyrinogen IX oxidase: A9174_04390.
10) Protoporphyrin => Heme. Protoporphyrin + Fe2+ <=> Heme + 2 H+ (R00310, EC 4.98.1.1). Catalysed by protoporphyrin/coproporphyrin ferrochelatase: A9174_09775.

Cobalamin biosynthesis, cobyrinate a,c-diamide => cobalamin (module M00122, partly present):
1) Cob(II)yrinate a,c diamide => Adenosyl cobyrinate a,c diamide. 2 ATP + 2 Cob(II)yrinate a,c diamide + [Reduced NADPH---hemoprotein reductase] <=> 2 Triphosphate + 2 Adenosyl cobyrinate a,c diamide + [Oxidized NADPH---hemoprotein reductase] (R12184, EC 2.5.1.17). Catalysed by cob(I)alamin adenosyltransferase: A9174_08095; cob(I)alamin adenosyltransferase: A9174_19925.
2) Adenosyl cobyrinate a,c diamide => Adenosyl cobyrinate hexaamide. Adenosyl cobyrinate a,c diamide + 4 L-Glutamine + 4 ATP + 4 H2O <=> Adenosyl cobyrinate hexaamide + 4 L-Glutamate + 4 Orthophosphate + 4 ADP (R05225, EC 6.3.5.10). Catalysed by adenosylcobyric acid synthase: A9174_20335.
3) Adenosyl cobyrinate hexaamide => Adenosyl cobinamide. ATP + Adenosyl cobyrinate hexaamide + (R)-1-Aminopropan-2-ol <=> ADP + Orthophosphate + Adenosyl cobinamide (R07302, EC 6.3.1.10). Catalysed by cobalamin biosynthesis protein CobC: A9174_19935; adenosylcobinamide-phosphate synthase: A9174_19930.
4) Adenosyl cobinamide => Adenosyl cobinamide phosphate. Adenosyl cobinamide + ATP <=> Adenosyl cobinamide phosphate + ADP (R05221, EC 2.7.1.156). Catalysed by adenosylcobinamide kinase / adenosylcobinamide-phosphate guanylyltransferase: A9174_19920. Alternatively: Adenosyl cobinamide + GTP <=> Adenosyl cobinamide phosphate + GDP (R06558, EC 2.7.1.156). Catalysed by adenosylcobinamide kinase / adenosylcobinamide-phosphate guanylyltransferase: A9174_19920.
Alternative to steps 3-4: Adenosyl cobyrinate hexaamide => Adenosyl cobinamide phosphate. Adenosyl cobyrinate hexaamide + D-1-Aminopropan-2-ol O-phosphate + ATP <=> Adenosyl cobinamide phosphate + ADP + Orthophosphate (R06529, EC 6.3.1.10). Catalysed by cobalamin biosynthesis protein CobC: A9174_19935; adenosylcobinamide-phosphate synthase: A9174_19930.
5) Adenosyl cobinamide phosphate => Adenosine-GDP-cobinamide. Adenosyl cobinamide phosphate + GTP <=> Adenosine-GDP-cobinamide + Diphosphate (R05222, EC 2.7.7.62). Catalysed by adenosylcobinamide kinase / adenosylcobinamide-phosphate guanylyltransferase: A9174_19920.
6) New starting compound: Dimethylbenzimidazole => N1-(5-Phospho-alpha-D-ribosyl)-5,6-dimethylbenzimidazole. Nicotinate D-ribonucleotide + Dimethylbenzimidazole <=> Nicotinate + N1-(5-Phospho-alpha-D-ribosyl)-5,6-dimethylbenzimidazole + H+ (R04148, EC 2.4.2.21). Catalysed by nicotinate-nucleotide--dimethylbenzimidazole phosphoribosyltransferase: A9174_19075, A9174_22745.
7) N1-(5-Phospho-alpha-D-ribosyl)-5,6-dimethylbenzimidazole => alpha-Ribazole. Reaction R04594. No gene is listed for this step.
8) Adenosine-GDP-cobinamide + alpha-Ribazole => Cobamide coenzyme. Cobamide coenzyme + GMP <=> Adenosine-GDP-cobinamide + alpha-Ribazole (R05223, EC 2.7.8.26). Catalysed by adenosylcobinamide-GDP ribazoletransferase: A9174_19080.

Further reactions:
Coproporphyrin III => Fe-coproporphyrin III. Fe-coproporphyrin III + 2 H+ <=> Coproporphyrin III + Fe2+ (R11329, EC 4.99.1.9). Catalysed by protoporphyrin/coproporphyrin ferrochelatase: A9174_09775.
Glycine => 5-Aminolevulinate. Succinyl-CoA + Glycine <=> 5-Aminolevulinate + CoA + CO2 (R00830, EC 2.3.1.37). Catalysed by 5-aminolevulinate synthase: A9174_15055, A9174_33195.
Sirohydrochlorin => Siroheme. Siroheme + 2 H+ <=> Fe2+ + Sirohydrochlorin (R02864, EC 4.99.1.4). Catalysed by uroporphyrin-III C-methyltransferase / precorrin-2 dehydrogenase / sirohydrochlorin ferrochelatase: A9174_08925.
Cob(II)yrinate a,c diamide => Cob(I)yrinate a,c diamide. 2 Cob(II)yrinate a,c diamide + Reduced FMN <=> 2 Cob(I)yrinate a,c diamide + FMN + 2 H+ (R05218, EC 1.16.8.-). Catalysed by cob(II)yrinic acid a,c-diamide reductase: A9174_24460.
Cob(I)yrinate a,c diamide => Adenosyl cobyrinate a,c diamide. Cob(I)yrinate a,c diamide + ATP <=> Adenosyl cobyrinate a,c diamide + Triphosphate (R05220, EC 2.5.1.17). Catalysed by cob(I)alamin adenosyltransferase: A9174_08095; cob(I)alamin adenosyltransferase: A9174_19925.
Uroporphyrinogen I => Coproporphyrinogen I. Uroporphyrinogen I <=> Coproporphyrinogen I + 4 CO2 (R04972, EC 4.1.1.37). Catalysed by uroporphyrinogen decarboxylase: A9174_04385.
13(1)-Oxo-magnesium-protoporphyrin IX 13-monomethyl ester => Divinylprotochlorophyllide. 13(1)-Oxo-magnesium-protoporphyrin IX 13-monomethyl ester + S-Adenosyl-L-methionine <=> Divinylprotochlorophyllide + 5'-Deoxyadenosine + L-Methionine (R06270, EC 1.21.98.3). Catalysed by anaerobic magnesium-protoporphyrin IX monomethyl ester cyclase: A9174_03125.
13(1)-Hydroxy-magnesium-protoporphyrin IX 13-monomethyl ester => 13(1)-Oxo-magnesium-protoporphyrin IX 13-monomethyl ester. 13(1)-Hydroxy-magnesium-protoporphyrin IX 13-monomethyl ester + S-Adenosyl-L-methionine <=> 13(1)-Oxo-magnesium-protoporphyrin IX 13-monomethyl ester + 5'-Deoxyadenosine + L-Methionine (R06269, EC 1.21.98.3). Catalysed by anaerobic magnesium-protoporphyrin IX monomethyl ester cyclase: A9174_03125.
Magnesium protoporphyrin monomethyl ester => 13(1)-Hydroxy-magnesium-protoporphyrin IX 13-monomethyl ester. Magnesium protoporphyrin monomethyl ester + S-Adenosyl-L-methionine + H2O <=> 13(1)-Hydroxy-magnesium-protoporphyrin IX 13-monomethyl ester + 5'-Deoxyadenosine + L-Methionine (R06268, EC 1.21.98.3). Catalysed by anaerobic magnesium-protoporphyrin IX monomethyl ester cyclase: A9174_03125.
Fe2+ => Fe3+. Oxygen + 4 Fe2+ + 4 H+ <=> 4 Fe3+ + 2 H2O (R00078, EC 1.16.3.1). Catalysed by bacterioferritin: A9174_00195.
Heme => Heme O. Heme + H2O + trans,trans-Farnesyl diphosphate <=> Heme O + Diphosphate (R07411, EC 2.5.1.141). Catalysed by heme o synthase: A9174_20955, A9174_28445.
Heme O => Heme A. Heme O + H2O + 2 Acceptor <=> Heme A + 2 Reduced acceptor (R07412, EC 1.17.99.9). Catalysed by heme a synthase: A9174_25195.
Heme => Biliverdin-IX-delta + Fe2+. Heme + 3 Reduced acceptor + 3 Oxygen <=> Biliverdin-IX-delta + CO + Fe2+ + 3 Acceptor + 3 H2O (R11816, EC 1.14.99.58). Catalysed by heme oxygenase (biliverdin-IX-beta and delta-forming): A9174_11050.
Heme => Biliverdin-IX-beta + Fe2+. Heme + 3 Reduced acceptor + 3 Oxygen <=> Biliverdin-IX-beta + CO + Fe2+ + 3 Acceptor + 3 H2O (R11817, EC 1.14.99.58). Catalysed by heme oxygenase (biliverdin-IX-beta and delta-forming): A9174_11050.
Cob(I)alamin => Cobamide coenzyme. ATP + Cob(I)alamin <=> Triphosphate + Cobamide coenzyme (R01492, EC 2.5.1.17). Catalysed by cob(I)alamin adenosyltransferase: A9174_08095; cob(I)alamin adenosyltransferase: A9174_19925.
Cobinamide => Adenosyl cobinamide. ATP + Cobinamide <=> Triphosphate + Adenosyl cobinamide (R07268, EC 2.5.1.17). Catalysed by cob(I)alamin adenosyltransferase: A9174_08095; cob(I)alamin adenosyltransferase: A9174_19925.

Modules complete in this genome:
Cobalamin biosynthesis, aerobic, uroporphyrinogen III => precorrin 2 => cobyrinate a,c-diamide (M00925)
